Organism: Desulfitobacterium dichloroeliminans LMG P-21439. Proteins placed by automatic annotation (unreviewed entries).

Other members. Genes: efp (Desdi_2443, L0F9I2)

Pathway: polypeptide chain elongation (protein biosynthesis) in Desulfitobacterium dichloroeliminans LMG P-21439.
